# RNA polymerase - Actinomyces sp. Chiba101
KEGG pathway actc03020
Organism: Actinomyces sp. Chiba101 (Prokaryotes > Bacteria > Actinomycetota > Actinomyces)
Genes are placed on KEGG's reference pathway by orthology. The organism may not use every step.
Class: Genetic Information Processing > Transcription

Genes
  CHIBA101_0582: DNA-directed RNA polymerase, beta subunit [K03043; EC 2.7.7.6]
  CHIBA101_0583: DNA-directed RNA polymerase, beta' subunit [K03046; EC 2.7.7.6]
  CHIBA101_0623: DNA-directed RNA polymerase, alpha subunit [K03040; EC 2.7.7.6]
  CHIBA101_1291: DNA-directed RNA polymerase subunit omega [K03060; EC 2.7.7.6]
